# Photosynthesis > photophosphorylation > Cytb6/f to PS-I electron carriers > plastocyanin copper-protein (PetE)

Organism: Helianthus annuus
Source: MapMan bin assignment (PLAZA 5.0)

Genes assigned to this bin (1):
- HanXRQChr05g0146621

Identifier: 1.1.3.1
Parent bin: Photosynthesis > photophosphorylation > Cytb6/f to PS-I electron carriers
